Organism: Sporomusa termitida DSM 4440, genome GCF_007641255.1 (Negativicutes); 3 of 8 orthologous groups of one pathway present.

- PdxB, 4-phosphoerythronate dehydrogenase (COG1052; EC 1.1.1.290): SPTER_RS01110 (WP_144348672.1, 341 aa), SPTER_RS01115 (WP_144348673.1, 336 aa), SPTER_RS11700 (WP_144350564.1, 323 aa), SPTER_RS14700 (WP_144351065.1, 317 aa), SPTER_RS20010 (WP_170233342.1, 321 aa)
- dxs, Deoxyxylulose-5-phosphate synthase (COG1154; EC 2.2.1.7): SPTER_RS10485 (WP_246105565.1, 640 aa)
- pdxA, 4-hydroxy-L-threonine phosphate dehydrogenase PdxA (COG1995; EC 1.1.1.262): SPTER_RS00680 (WP_144348596.1, 327 aa), SPTER_RS17290 (WP_144351522.1, 340 aa)
Not found in this genome: pdxJ (COG0854), pdxK (COG2240), pdxH (COG0259), SNZ1 (COG0214), SNZ2 (COG0311)

Pathway or system: Pyridoxal phosphate biosynthesis.
